# Butanoate metabolism - Hymenobacter canadensis
KEGG pathway hcw00650
Organism: Hymenobacter canadensis (Prokaryotes > Bacteria > Bacteroidota > Hymenobacter)
Derived from the reference map by orthology, which does not show that the pathway is active here.
Class: Metabolism > Carbohydrate metabolism

Reactions
Acetyl-CoA <=> Acetoacetyl-CoA. 2 Acetyl-CoA <=> CoA + Acetoacetyl-CoA (R00238, EC 2.3.1.9). Catalysed by acetyl-CoA C-acetyltransferase: O3303_03715.
(S)-3-Hydroxy-3-methylglutaryl-CoA => Acetoacetate + Acetyl-CoA. (S)-3-Hydroxy-3-methylglutaryl-CoA <=> Acetyl-CoA + Acetoacetate (R01360, EC 4.1.3.4). Catalysed by hydroxymethylglutaryl-CoA lyase: O3303_04650.
Succinate semialdehyde => Succinate. Succinate semialdehyde + NAD+ + H2O <=> Succinate + NADH + H+ (R00713, EC 1.2.1.16). Catalysed by succinate-semialdehyde dehydrogenase / glutarate-semialdehyde dehydrogenase: O3303_04010.
Succinate semialdehyde => Succinate. Succinate semialdehyde + NADP+ + H2O <=> Succinate + NADPH + H+ (R00714, EC 1.2.1.16, 1.2.1.79). Catalysed by succinate-semialdehyde dehydrogenase / glutarate-semialdehyde dehydrogenase: O3303_04010.
Acetoacetate <=> Acetoacetyl-CoA. Succinyl-CoA + Acetoacetate <=> Succinate + Acetoacetyl-CoA (R00410, EC 2.8.3.5). Catalysed by 3-oxoacid CoA-transferase subunit A: O3303_09945; 3-oxoacid CoA-transferase subunit B: O3303_09955.
Succinate <=> Fumarate. Quinone + Succinate <=> Hydroquinone + Fumarate (R02164, EC 1.3.5.1). Catalysed by succinate dehydrogenase flavoprotein subunit: O3303_01610; succinate dehydrogenase iron-sulfur subunit: O3303_01605; succinate dehydrogenase cytochrome b subunit: O3303_01615.
(R)-Malate <=> Pyruvate. (R)-Malate + NAD+ <=> Pyruvate + CO2 + NADH + H+ (R00215, EC 1.1.1.83). Catalysed by tartrate dehydrogenase/decarboxylase / D-malate dehydrogenase: O3303_02755.
Butanoyl-CoA => Crotonoyl-CoA. Butanoyl-CoA + FAD <=> FADH2 + Crotonoyl-CoA (R01175, EC 1.3.8.1). Catalysed by butyryl-CoA dehydrogenase: O3303_12470.
Crotonoyl-CoA <=> (S)-3-Hydroxybutanoyl-CoA. (S)-3-Hydroxybutanoyl-CoA <=> Crotonoyl-CoA + H2O (R03026, EC 4.2.1.150). Catalysed by short-chain-enoyl-CoA hydratase: O3303_17580.
(S)-3-Hydroxybutanoyl-CoA <=> Acetoacetyl-CoA. (S)-3-Hydroxybutanoyl-CoA + NAD+ <=> Acetoacetyl-CoA + NADH + H+ (R01975, EC 1.1.1.35). Catalysed by 3-hydroxyacyl-CoA dehydrogenase: O3303_17400.
(S)-3-Hydroxybutanoyl-CoA <=> Acetoacetyl-CoA. (S)-3-Hydroxybutanoyl-CoA + NADP+ <=> Acetoacetyl-CoA + NADPH + H+ (R01976, EC 1.1.1.157). Catalysed by 3-hydroxybutyryl-CoA dehydrogenase: O3303_15550, O3303_04940.
